Pentose phosphate pathway in Mycetohabitans rhizoxinica HKI 454

Genome GCF_000198775.1 (Betaproteobacteria); 7 of 8 orthologous groups present.

- Zwf, Glucose-6-phosphate dehydrogenase (COG0364; EC 1.1.1.49): RBRH_RS06115 (WP_041754238.1, 491 aa), RBRH_RS09680 (WP_041754435.1, 485 aa)
  D-glucose 6-phosphate + NADP(+) = 6-phospho-D-glucono-1,5-lactone + NADPH + H(+)
- Pgl, 6-phosphogluconolactonase (COG0363; EC 3.1.1.31): RBRH_RS09675 (WP_041754434.1, 228 aa)
  6-phospho-D-glucono-1,5-lactone + H2O = 6-phospho-D-gluconate + H(+)
- Gnd, 6-phosphogluconate dehydrogenase (COG0362; EC 1.1.1.44): RBRH_RS14140 (WP_041754840.1, 469 aa)
  6-phospho-D-gluconate + NADP(+) = D-ribulose 5-phosphate + CO2 + NADPH
- Rpe, Ribulose-5-phosphate 3-epimerase (COG0036; EC 5.1.3.1): RBRH_RS05075 (WP_041753335.1, 223 aa)
  D-ribulose 5-phosphate = D-xylulose 5-phosphate
- RpiA, Ribose 5-phosphate isomerase A (COG0120; EC 5.3.1.6): RBRH_RS06350 (WP_041753469.1, 232 aa)
  aldehydo-D-ribose 5-phosphate = D-ribulose 5-phosphate
- TktA, Transketolase (COG0021; EC 2.2.1.1): RBRH_RS01600 (WP_013434145.1, 677 aa)
  D-sedoheptulose 7-phosphate + D-glyceraldehyde 3-phosphate = aldehydo-D-ribose 5-phosphate + D-xylulose 5-phosphate
- TalB, Transaldolase (COG0176; EC 2.2.1.2): RBRH_RS09410 (WP_013435982.1, 317 aa)
  D-sedoheptulose 7-phosphate + D-glyceraldehyde 3-phosphate = D-erythrose 4-phosphate + beta-D-fructose 6-phosphate
Not found in this genome: RpiB (COG0698)
